Organism: Umbelopsis vinacea. Proteins placed by automatic annotation (unreviewed entries).

Sub-pathway: L-glutamate from L-proline
Step 2 of 2: L-glutamate gamma-semialdehyde dehydrogenase (EC 1.2.1.88). Genes: INT44_003990 (A0A8H7QBL0)
  L-glutamate 5-semialdehyde + NAD(+) + H2O = L-glutamate + NADH + 2 H(+) [RHEA:30235]

Pathway: L-proline degradation into L-glutamate (amino-acid degradation) in Umbelopsis vinacea.
